Organism: Chenopodium quinoa
Source: MapMan bin assignment (MapMan store resource 546)

Genes assigned to this bin (3):
- aur62026251-ra
- aur62026441-ra
- aur62026443-ra

MapMan bin: Amino acid metabolism > amino acid degradation > lysine > D-2-hydroxyglutarate synthase
Identifier: 4.6.4.3
Parent bin: Amino acid metabolism > amino acid degradation > lysine
